Organism: Trichodelitschia bisporula. Proteins placed by automatic annotation (unreviewed entries).

Member: 2-methoxy-6-polyprenyl-1,4-benzoquinol methylase (EC 2.1.1.201). Genes: COQ5 (EJ06DRAFT_584936, A0A6G1HMC4)
  a 2-methoxy-6-(all-trans-polyprenyl)benzene-1,4-diol + S-adenosyl-L-methionine = a 5-methoxy-2-methyl-3-(all-trans-polyprenyl)benzene-1,4-diol + S-adenosyl-L-homocysteine + H(+) [RHEA:28286]
Member: 4-hydroxybenzoate polyprenyltransferase (EC 2.5.1.39). Genes: EJ06DRAFT_72308 (A0A6G1HTS2)
  an all-trans-polyprenyl diphosphate + 4-hydroxybenzoate = a 4-hydroxy-3-(all-trans-polyprenyl)benzoate + diphosphate [RHEA:44504]
Member: 3-demethoxyubiquinol 3-hydroxylase (EC 1.14.99.60). Genes: COQ7 (EJ06DRAFT_533074, A0A6G1HN33)
  a 5-methoxy-2-methyl-3-(all-trans-polyprenyl)benzene-1,4-diol + AH2 + O2 = a 3-demethylubiquinol + A + H2O [RHEA:50908]
Member: 4-hydroxy-3-methoxy-5-polyprenylbenzoate decarboxylase (EC 4.1.1.130). Genes: COQ4 (EJ06DRAFT_578441, A0A6G1IAK0)
  a 4-hydroxy-3-methoxy-5-(all-trans-polyprenyl)benzoate + H(+) = a 2-methoxy-6-(all-trans-polyprenyl)phenol + CO2 [RHEA:81179]
Member: 4-hydroxy-3-polyprenylbenzoate 5-hydroxylase (EC 1.14.15.45); 2-methoxy-6-polyprenylphenol 4-hydroxylase (EC 1.14.15.46). Genes: COQ6 (EJ06DRAFT_541571, A0A6G1I7D8)
  a 4-hydroxy-3-(all-trans-polyprenyl)benzoate + 2 reduced [2Fe-2S]-[ferredoxin] + O2 + 2 H(+) = a 3,4-dihydroxy-5-(all-trans-polyprenyl)benzoate + 2 oxidized [2Fe-2S]-[ferredoxin] + H2O [RHEA:81195]
  a 2-methoxy-6-(all-trans-polyprenyl)phenol + 2 reduced [2Fe-2S]-[ferredoxin] + O2 + 2 H(+) = a 2-methoxy-6-(all-trans-polyprenyl)benzene-1,4-diol + 2 oxidized [2Fe-2S]-[ferredoxin] + H2O [RHEA:81183]
Other members. Genes: EJ06DRAFT_473420 (A0A6G1I2E0)

Pathway: ubiquinone biosynthesis (cofactor biosynthesis) in Trichodelitschia bisporula.
